Amino acid metabolism > degradation > arginine > urease
Schrenkiella parvula, MapMan bin assignment (PLAZA 5.0)

Identifier: 4.2.1.2
Parent bin: Amino acid metabolism > degradation > arginine

Genes assigned to this bin (1):
- Sp5g22560
